Tyrosine, Tryptophan, and Phenylalanine Metabolism in Planktothrix paucivesiculata PCC 9631
Subsystem of EMBL GEMs Planktothrix paucivesiculata PCC 9631, a genome-scale metabolic model of Planktothrix paucivesiculata PCC 9631. It holds 17 reactions and 23 genes.
The model file names no subsystems; reactions are grouped by the subsystem or pathway that their identifiers have in BiGG, VMH, KEGG or MetaCyc, so a group may be only a fragment of its pathway.

1. 3-deoxy-D-arabino-heptulosonate 7-phosphate synthetase, EC 2.5.1.54
   D-Erythrose 4-phosphate + H2O + Phosphoenolpyruvate => 2-Dehydro-3-deoxy-D-arabino-heptonate 7-phosphate + Phosphate  (cytosol)
   Genes: WP_083624714.1

2. 3-dehydroquinate synthase, EC 4.2.3.4
   2-Dehydro-3-deoxy-D-arabino-heptonate 7-phosphate => 3-Dehydroquinate + Phosphate  (cytosol)
   Genes: WP_083620551.1

3. 3-dehydroquinate dehydratase, irreversible, EC 4.2.1.10
   3-Dehydroquinate => 3-Dehydroshikimate + H2O  (cytosol)
   Genes: WP_083619735.1 or WP_083622613.1

4. Shikimate dehydrogenase, EC 1.1.1.282
   3-Dehydroshikimate + H+ + NADPH <=> NADP+ + Shikimate  (cytosol)
   Genes: WP_083620240.1

5. Shikimate kinase, EC 2.7.1.71
   ATP + Shikimate => ADP + H+ + Shikimate 5-phosphate  (cytosol)
   Genes: WP_083624299.1

6. 3-phosphoshikimate 1-carboxyvinyltransferase, EC 2.5.1.19
   Phosphoenolpyruvate + Shikimate 5-phosphate <=> 5-O-(1-Carboxyvinyl)-3-phosphoshikimate + Phosphate  (cytosol)
   Genes: WP_083623863.1

7. Chorismate synthase, EC 4.2.3.5
   5-O-(1-Carboxyvinyl)-3-phosphoshikimate => Chorismate + Phosphate  (cytosol)
   Genes: WP_083622527.1

8. Anthranilate synthase, EC 4.1.3.27
   Chorismate + L-Glutamine => Anthranilate + L-Glutamate + H+ + Pyruvate  (cytosol)
   Genes: WP_083623144.1 or (WP_083621012.1 and WP_083623144.1)

9. Anthranilate phosphoribosyltransferase, EC 2.4.2.18
   Anthranilate + 5-Phospho-alpha-D-ribose 1-diphosphate => Diphosphate + N-(5-Phospho-D-ribosyl)anthranilate  (cytosol)
   Genes: WP_083616059.1 or WP_083623144.1

10. Phosphoribosylanthranilate isomerase (irreversible), EC 5.3.1.24
   N-(5-Phospho-D-ribosyl)anthranilate => 1-(2-Carboxyphenylamino)-1-deoxy-D-ribulose 5-phosphate  (cytosol)
   Genes: WP_083624752.1

11. Indole-3-glycerol-phosphate synthase, EC 4.1.1.48
   1-(2-Carboxyphenylamino)-1-deoxy-D-ribulose 5-phosphate + H+ => C'-(3-Indolyl)-glycerol 3-phosphate + CO2 + H2O  (cytosol)
   Genes: WP_083617617.1

12. Tryptophan synthase (indoleglycerol phosphate), EC 4.2.1.20
   C'-(3-Indolyl)-glycerol 3-phosphate + L-Serine => Glyceraldehyde 3-phosphate + H2O + L-Tryptophan  (cytosol)
   Genes: WP_083618044.1 and WP_083624092.1

13. Phenylalanine transaminase, EC 2.6.1.9
   2-Oxoglutarate + L-Phenylalanine <=> L-Glutamate + Phenylpyruvate  (cytosol)
   Genes: WP_083616248.1 or WP_083619386.1 or WP_083621366.1 or WP_083621693.1 or WP_083622096.1

14. Tyrosine transaminase, EC 2.6.1.1, 2.6.1.5, 2.6.1.57
   2-Oxoglutarate + L-Tyrosine <=> 3-(4-Hydroxyphenyl)pyruvate + L-Glutamate  (cytosol)
   Genes: WP_083616248.1 or WP_083619386.1 or WP_083621366.1 or WP_083621693.1 or WP_083622096.1

15. Chorismate mutase, EC 5.4.99.5
   Chorismate => Prephenate  (cytosol)
   Genes: WP_083618682.1

16. Prephenate dehydrogenase, EC 1.3.1.12
   NAD+ + Prephenate => 3-(4-Hydroxyphenyl)pyruvate + CO2 + NADH  (cytosol)
   Genes: WP_083618801.1

17. Prephenate dehydratase, EC 4.2.1.91
   H+ + Prephenate => CO2 + H2O + Phenylpyruvate  (cytosol)
   Genes: WP_083620762.1